Pathway: Amino sugar and nucleotide sugar metabolism - Pelosinus sp. UFO1
KEGG pathway puf00520
Organism: Pelosinus sp. UFO1 (Prokaryotes > Bacteria > other Bacillota > Pelosinus)
Projected from a reference pathway through KEGG orthologs, so not all of it need apply to this organism.
Class: Metabolism > Glycan biosynthesis and metabolism

UDP-MurNAc biosynthesis, Fru-6P => UDP-MurNAc (module M00995, complete in this genome):
1. D-Fructose 6-phosphate => D-Glucosamine 6-phosphate. L-Glutamine + D-Fructose 6-phosphate <=> L-Glutamate + D-Glucosamine 6-phosphate (R00768, EC 2.6.1.16). Catalysed by glutamine---fructose-6-phosphate transaminase (isomerizing): UFO1_0626.
2. D-Glucosamine 6-phosphate <=> alpha-D-Glucosamine 1-phosphate. alpha-D-Glucosamine 1-phosphate <=> D-Glucosamine 6-phosphate (R02060, EC 5.4.2.10). Catalysed by phosphoglucosamine mutase: UFO1_0625.
3. alpha-D-Glucosamine 1-phosphate => N-Acetyl-alpha-D-glucosamine 1-phosphate. Acetyl-CoA + alpha-D-Glucosamine 1-phosphate <=> CoA + N-Acetyl-alpha-D-glucosamine 1-phosphate (R05332, EC 2.3.1.157). Catalysed by bifunctional UDP-N-acetylglucosamine pyrophosphorylase / glucosamine-1-phosphate N-acetyltransferase: UFO1_4299.
4. N-Acetyl-alpha-D-glucosamine 1-phosphate => UDP-N-acetyl-alpha-D-glucosamine. UTP + N-Acetyl-alpha-D-glucosamine 1-phosphate <=> Diphosphate + UDP-N-acetyl-alpha-D-glucosamine (R00416, EC 2.7.7.23). Catalysed by bifunctional UDP-N-acetylglucosamine pyrophosphorylase / glucosamine-1-phosphate N-acetyltransferase: UFO1_4299.
5. UDP-N-acetyl-alpha-D-glucosamine => UDP-N-acetyl-3-(1-carboxyvinyl)-D-glucosamine. Phosphoenolpyruvate + UDP-N-acetyl-alpha-D-glucosamine <=> UDP-N-acetyl-3-(1-carboxyvinyl)-D-glucosamine + Orthophosphate (R00660, EC 2.5.1.7). Catalysed by UDP-N-acetylglucosamine 1-carboxyvinyltransferase: UFO1_2513, UFO1_4256.
6. UDP-N-acetyl-3-(1-carboxyvinyl)-D-glucosamine => UDP-N-acetylmuramate. UDP-N-acetylmuramate + NAD+ <=> UDP-N-acetyl-3-(1-carboxyvinyl)-D-glucosamine + NADH + H+ (R03191, EC 1.3.1.98). Catalysed by UDP-N-acetylmuramate dehydrogenase: UFO1_1530. Alternatively: UDP-N-acetylmuramate + NADP+ <=> UDP-N-acetyl-3-(1-carboxyvinyl)-D-glucosamine + NADPH + H+ (R03192, EC 1.3.1.98). Catalysed by UDP-N-acetylmuramate dehydrogenase: UFO1_1530.

UDP-Glc biosynthesis, Glc => UDP-Glc (module M00549, complete in this genome):
1. alpha-D-Glucose => alpha-D-Glucose 6-phosphate. ATP + alpha-D-Glucose <=> ADP + alpha-D-Glucose 6-phosphate (R01786, EC 2.7.1.1). Catalysed by hexokinase: UFO1_4440.
2. alpha-D-Glucose 6-phosphate <=> D-Glucose 1-phosphate. D-Glucose 1-phosphate <=> alpha-D-Glucose 6-phosphate (R00959, EC 5.4.2.2). Catalysed by phosphoglucomutase: UFO1_0374; phosphomannomutase / phosphoglucomutase: UFO1_0072.
3. D-Glucose 1-phosphate <=> UDP-glucose. UTP + D-Glucose 1-phosphate <=> Diphosphate + UDP-glucose (R00289, EC 2.7.7.9). Catalysed by UTP--glucose-1-phosphate uridylyltransferase: UFO1_4139.

GDP-Man biosynthesis, Man => GDP-Man (module M01015, complete in this genome):
1. D-Mannose => D-Mannose 6-phosphate. ATP + D-Mannose <=> ADP + D-Mannose 6-phosphate (R01326, EC 2.7.1.1). Catalysed by hexokinase: UFO1_4440.
2. D-Mannose 6-phosphate <=> D-Mannose 1-phosphate (R01818, EC 5.4.2.8). Catalysed by phosphomannomutase: UFO1_4140; phosphomannomutase / phosphoglucomutase: UFO1_0072.
3. D-Mannose 1-phosphate <=> GDP-mannose. GTP + D-Mannose 1-phosphate <=> Diphosphate + GDP-mannose (R00885, EC 2.7.7.13). Catalysed by mannose-1-phosphate guanylyltransferase: UFO1_1096, UFO1_3705; mannose-1-phosphate guanylyltransferase / mannose-6-phosphate isomerase: UFO1_4145.

UDP-Gal biosynthesis, Gal => UDP-Gal (module M00554, complete in this genome):
1. alpha-D-Galactose => alpha-D-Galactose 1-phosphate. ATP + alpha-D-Galactose <=> ADP + alpha-D-Galactose 1-phosphate (R01092, EC 2.7.1.6). Catalysed by galactokinase: UFO1_2756.
2. alpha-D-Galactose 1-phosphate <=> UDP-alpha-D-galactose. UDP-glucose + alpha-D-Galactose 1-phosphate <=> D-Glucose 1-phosphate + UDP-alpha-D-galactose (R00955, EC 2.7.7.12). Catalysed by UDPglucose--hexose-1-phosphate uridylyltransferase: UFO1_3754.

UDP-GlcA/GalA biosynthesis, UDP-Glc => UDP-GlcA => UDP-GalA (module M00999, complete in this genome):
1. UDP-glucose => UDP-glucuronate. UDP-glucose + H2O + 2 NAD+ <=> UDP-glucuronate + 2 NADH + 2 H+ (R00286, EC 1.1.1.22). Catalysed by UDPglucose 6-dehydrogenase: UFO1_2907, UFO1_4147.
2. UDP-glucuronate <=> UDP-D-galacturonate (R01385, EC 5.1.3.6). Catalysed by UDP-glucuronate 4-epimerase: UFO1_4146.

Further reactions:
UDP-glucuronate => UDP-D-xylose. UDP-glucuronate <=> UDP-D-xylose + CO2 (R01384, EC 4.1.1.35). Catalysed by UDP-glucuronate decarboxylase: UFO1_2906.
D-Fructose 6-phosphate <=> D-Mannose 6-phosphate. D-Mannose 6-phosphate <=> D-Fructose 6-phosphate (R00772, EC 5.3.1.8). Catalysed by mannose-6-phosphate isomerase: UFO1_3954; mannose-1-phosphate guanylyltransferase / mannose-6-phosphate isomerase: UFO1_4145.
UDP-glucose <=> UDP-alpha-D-galactose (R00291, EC 5.1.3.2). Catalysed by UDP-glucose 4-epimerase: UFO1_1089, UFO1_2224, UFO1_3755.
D-Glucosamine 6-phosphate => D-Fructose 6-phosphate. D-Glucosamine 6-phosphate + H2O <=> D-Fructose 6-phosphate + Ammonia (R00765, EC 3.5.99.6). Catalysed by glucosamine-6-phosphate deaminase: UFO1_3317.
UDP-N-acetyl-alpha-D-glucosamine <=> UDP-N-acetyl-D-mannosamine (R00420, EC 5.1.3.14). Catalysed by UDP-N-acetylglucosamine 2-epimerase (non-hydrolysing): UFO1_4268.
Chitin => N-Acetyl-D-glucosamine. Chitin + H2O <=> N-Acetyl-D-glucosamine + Chitin (R01206, EC 3.2.1.14). Catalysed by chitinase: UFO1_0646.
N-Acetyl-D-glucosamine 6-phosphate => D-Glucosamine 6-phosphate. N-Acetyl-D-glucosamine 6-phosphate + H2O <=> D-Glucosamine 6-phosphate + Acetate (R02059, EC 3.5.1.25). Catalysed by N-acetylglucosamine-6-phosphate deacetylase: UFO1_3318.
N-Acetyl-D-glucosamine => N-Acetyl-D-glucosamine 6-phosphate. Protein N(pi)-phospho-L-histidine + N-Acetyl-D-glucosamine <=> Protein histidine + N-Acetyl-D-glucosamine 6-phosphate (R05199, EC 2.7.1.193). Catalysed by sugar PTS system EIIA component: UFO1_3316; N-acetylglucosamine PTS system EIICBA or EIICB component: UFO1_3320.
D-Glucosamine => D-Glucosamine 6-phosphate. ATP + D-Glucosamine <=> ADP + D-Glucosamine 6-phosphate (R01961, EC 2.7.1.1). Catalysed by hexokinase: UFO1_4440.
Chitin => Chitobiose. Chitin + H2O <=> Chitobiose + Chitin (R02334, EC 3.2.1.14). Catalysed by chitinase: UFO1_0646.
N-Acetylmuramic acid 6-phosphate <=> N-Acetyl-D-glucosamine 6-phosphate. (R)-Lactate + N-Acetyl-D-glucosamine 6-phosphate <=> N-Acetylmuramic acid 6-phosphate + H2O (R08555, EC 4.2.1.126). Catalysed by N-acetylmuramic acid 6-phosphate etherase: UFO1_3319.
N-Acetylmuramate => N-Acetylmuramic acid 6-phosphate. N-Acetylmuramate + Protein N(pi)-phospho-L-histidine <=> N-Acetylmuramic acid 6-phosphate + Protein histidine (R08559, EC 2.7.1.192). Catalysed by sugar PTS system EIIA component: UFO1_3316.
alpha-D-Glucose 6-phosphate <=> beta-D-Fructose 6-phosphate (R02740, EC 5.3.1.9). Catalysed by glucose-6-phosphate isomerase: UFO1_3741, UFO1_4138.
alpha-D-Glucose 6-phosphate <=> D-Fructose 6-phosphate (R13199, EC 5.3.1.9). Catalysed by glucose-6-phosphate isomerase: UFO1_3741, UFO1_4138.
D-Glucose 1-phosphate <=> ADP-glucose. ATP + D-Glucose 1-phosphate <=> Diphosphate + ADP-glucose (R00948, EC 2.7.7.27). Catalysed by glucose-1-phosphate adenylyltransferase: UFO1_4377, UFO1_4378, UFO1_4382, UFO1_4383.
D-Glucose 1-phosphate <=> CDP-glucose. CTP + D-Glucose 1-phosphate <=> Diphosphate + CDP-glucose (R00956, EC 2.7.7.33). Catalysed by glucose-1-phosphate cytidylyltransferase: UFO1_4187.
D-Glucose 1-phosphate => dTDP-glucose. dTTP + D-Glucose 1-phosphate <=> Diphosphate + dTDP-glucose (R02328, EC 2.7.7.24). Catalysed by glucose-1-phosphate thymidylyltransferase: UFO1_4170.
Arabinan => L-Arabinose. Arabinan + H2O <=> Arabinan + L-Arabinose (R01762, EC 3.2.1.55). Catalysed by alpha-L-arabinofuranosidase: UFO1_0933.
D-Mannose => D-Mannose 6-phosphate. Protein N(pi)-phospho-L-histidine + D-Mannose <=> Protein histidine + D-Mannose 6-phosphate (R02630, EC 2.7.1.191). Catalysed by mannose PTS system EIIA component: UFO1_0310, UFO1_1076, UFO1_3349; mannose PTS system EIIAB component: UFO1_3344, UFO1_3348; mannose PTS system EIIC component: UFO1_0312, UFO1_1078, UFO1_3347; mannose PTS system EIID component: UFO1_0313, UFO1_1079, UFO1_3346.
D-Fructose => D-Fructose 6-phosphate. ATP + D-Fructose <=> ADP + D-Fructose 6-phosphate (R00760, EC 2.7.1.1, 2.7.1.4). Catalysed by hexokinase: UFO1_4440; fructokinase: UFO1_1328.
D-Glucose => alpha-D-Glucose 6-phosphate. Protein N(pi)-phospho-L-histidine + D-Glucose <=> Protein histidine + alpha-D-Glucose 6-phosphate (R02738, EC 2.7.1.199). Catalysed by sugar PTS system EIIA component: UFO1_3316; glucose PTS system EIICBA or EIICB component: UFO1_3177.
N-Acetyl-D-galactosamine => N-Acetyl-D-galactosamine 6-phosphate. N-Acetyl-D-galactosamine + Protein N(pi)-phospho-L-histidine <=> N-Acetyl-D-galactosamine 6-phosphate + Protein histidine (R08366, EC 2.7.1.-). Catalysed by N-acetylgalactosamine PTS system EIIA component: UFO1_3949.
D-Galactosamine => D-Galactosamine 6-phosphate. D-Galactosamine + Protein N(pi)-phospho-L-histidine <=> D-Galactosamine 6-phosphate + Protein histidine (R08367, EC 2.7.1.-). Catalysed by N-acetylgalactosamine PTS system EIIA component: UFO1_3949; galactosamine PTS system EIIB component: UFO1_3952; galactosamine PTS system EIIC component: UFO1_3951; galactosamine PTS system EIID component: UFO1_3950.

Modules complete in this genome:
UDP-Glc biosynthesis, Glc => UDP-Glc (M00549)
UDP-Gal biosynthesis, Gal => UDP-Gal (M00554)
UDP-GlcNAc biosynthesis, prokaryotes, Fru-6P => UDP-GlcNAc (M00909)
UDP-MurNAc biosynthesis, Fru-6P => UDP-MurNAc (M00995)
UDP-GlcA/GalA biosynthesis, UDP-Glc => UDP-GlcA => UDP-GalA (M00999)
GDP-Man biosynthesis, Man => GDP-Man (M01015)
GDP-Man biosynthesis, Fru-6P => GDP-Man (M01000)
